Pathway: Methane metabolism - Deinococcus gobiensis
KEGG pathway dgo00680
Organism: Deinococcus gobiensis (Prokaryotes > Bacteria > Deinococcota > Deinococcus)
Genes are placed on KEGG's reference pathway by orthology. The organism may not use every step.
Class: Metabolism > Energy metabolism

Methane is metabolized principally by methanotrophs and methanogens in the global carbon cycle. Methanotrophs consume methane as the only source of carbon, while methanogens produce methane as a metabolic byproduct. Methylotrophs, which are microorganisms that can obtain energy for growth by oxidizing one-carbon compounds, such as methanol and methane, are situated between methanotrophs and methanogens. Methanogens can obtain energy for growth by converting a limited number of substrates to methane under anaerobic conditions. Three types of methanogenic pathways are known: CO2 to methane, methanol to methane, and acetate to methane. Methanogens use 2-mercaptoethanesulfonate (CoM; coenzyme M) as the terminal methyl carrier in methanogenesis and have four enzymes for CoM biosynthesis. Coenzyme B-Coenzyme M heterodisulfide reductase (Hdr), requiring for the final reaction steps of methanogenic pathway, is divided into two types: cytoplasmic HdrABC in most methanogens and membrane-bound HdrED in Methanosarcina species. In methanotrophs and methyltrophs methane is oxidized to form formaldehyde, which is at the diverging point for further oxidation to CO2 for energy source and assimilation for biosynthesis. There are three pathways that convert formaldehyde to C2 or C3 compounds: serine pathway, ribulose monophosphate pathway, and xylulose monophosphate pathway. The first two pathways are found in prokaryotes and the third is found in yeast. As a special case of methylotrophs, various amines can be used as carbon sources in trimethylamine metabolism.

Formaldehyde assimilation, serine pathway (module M00346, partly present):
1) Glycine => L-Serine. 5,10-Methylenetetrahydrofolate + Glycine + H2O <=> Tetrahydrofolate + L-Serine (R00945, EC 2.1.2.1). Catalysed by glycine hydroxymethyltransferase: glyA (DGo_CA2693).
2) L-Serine => Hydroxypyruvate. L-Serine + Glyoxylate <=> Hydroxypyruvate + Glycine (R00588, EC 2.6.1.45). Catalysed by alanine-glyoxylate transaminase / serine-glyoxylate transaminase / serine-pyruvate transaminase: DGo_CA1580.
3) Hydroxypyruvate => D-Glycerate. Reaction R01388. No gene is listed for this step.
4) D-Glycerate => 2-Phospho-D-glycerate. D-Glycerate + ATP <=> 2-Phospho-D-glycerate + ADP (R08572, EC 2.7.1.165). Catalysed by glycerate 2-kinase: DGo_CA1302.
5) 2-Phospho-D-glycerate <=> Phosphoenolpyruvate. 2-Phospho-D-glycerate <=> Phosphoenolpyruvate + H2O (R00658, EC 4.2.1.11). Catalysed by enolase 1/2/3: DGo_CA0003.
6) Phosphoenolpyruvate => Oxaloacetate. Orthophosphate + Oxaloacetate <=> H2O + Phosphoenolpyruvate + CO2 (R00345, EC 4.1.1.31). Catalysed by phosphoenolpyruvate carboxylase: DGo_CA1493.
7) Oxaloacetate => (S)-Malate. (S)-Malate + NAD+ <=> Oxaloacetate + NADH + H+ (R00342, EC 1.1.1.37). Catalysed by malate dehydrogenase: mdh (DGo_CA2493).
8) (S)-Malate => L-Malyl-CoA. Reaction R01256. No gene is listed for this step.
9) L-Malyl-CoA => Glyoxylate. Reaction R00473. No gene is listed for this step.
10) Glyoxylate => Glycine. Reaction R00588 (DGo_CA1580), as in step 2 of module M00346.

Formaldehyde assimilation, ribulose monophosphate pathway (module M00345, partly present):
1) D-Ribulose 5-phosphate + Formaldehyde => D-arabino-Hex-3-ulose 6-phosphate. Reaction R05338. No gene is listed for this step.
2) D-arabino-Hex-3-ulose 6-phosphate => D-Fructose 6-phosphate. Reaction R05339. No gene is listed for this step.
3) D-Fructose 6-phosphate => D-Fructose 1,6-bisphosphate. ATP + D-Fructose 6-phosphate <=> ADP + D-Fructose 1,6-bisphosphate (R00756, EC 2.7.1.11). Catalysed by 6-phosphofructokinase 1: pfkA (DGo_CA0828).
4) D-Fructose 1,6-bisphosphate <=> D-Glyceraldehyde 3-phosphate. D-Fructose 1,6-bisphosphate <=> Glycerone phosphate + D-Glyceraldehyde 3-phosphate (R01068, EC 4.1.2.13). Catalysed by fructose-bisphosphate aldolase, class II: fba (DGo_CA0429).

Further reactions:
- Acetate <=> Acetyl phosphate. ATP + Acetate <=> ADP + Acetyl phosphate (R00315, EC 2.7.2.1). Catalysed by acetate kinase: ackA (DGo_CA0064).
- Acetyl phosphate <=> Acetyl-CoA. Acetyl-CoA + Orthophosphate <=> CoA + Acetyl phosphate (R00230, EC 2.3.1.8). Catalysed by phosphate acetyltransferase: pta (DGo_CA0065).
- Acetate <=> Acetyl-CoA. ATP + Acetate + CoA <=> AMP + Diphosphate + Acetyl-CoA (R00235, EC 6.2.1.1). Catalysed by acetyl-CoA synthetase: acs (DGo_CA0257).
- (2R)-O-Phospho-3-sulfolactate => (2R)-3-Sulfolactate. (2R)-O-Phospho-3-sulfolactate + H2O <=> (2R)-3-Sulfolactate + Orthophosphate (R05789, EC 3.1.3.71). Catalysed by 2-phosphosulfolactate phosphatase: DGo_CA1668.
- (2R)-3-Sulfolactate => 3-Sulfopyruvate. (2R)-3-Sulfolactate + NAD+ <=> 3-Sulfopyruvate + NADH + H+ (R07136, EC 1.1.1.37). Catalysed by malate dehydrogenase: mdh.
- D-Fructose 1,6-bisphosphate => D-Fructose 6-phosphate. D-Fructose 1,6-bisphosphate + H2O <=> D-Fructose 6-phosphate + Orthophosphate (R00762, EC 3.1.3.11). Catalysed by fructose-1,6-bisphosphatase II: glpX (DGo_CA2599).
- 3-Phospho-D-glycerate => 3-Phosphonooxypyruvate. 3-Phospho-D-glycerate + NAD+ <=> 3-Phosphonooxypyruvate + NADH + H+ (R01513, EC 1.1.1.95). Catalysed by D-3-phosphoglycerate dehydrogenase / 2-oxoglutarate reductase: DGo_CA2143.
- L-Serine => 5,10-Methylenetetrahydromethanopterin. L-Serine + 5,6,7,8-Tetrahydromethanopterin <=> 5,10-Methylenetetrahydromethanopterin + Glycine + H2O (R09099, EC 2.1.2.1). Catalysed by glycine hydroxymethyltransferase: glyA.
- 2-Phospho-D-glycerate <=> 3-Phospho-D-glycerate (R01518, EC 5.4.2.11, 5.4.2.12). Catalysed by 2,3-bisphosphoglycerate-dependent phosphoglycerate mutase: gpm (DGo_CA1071); 2,3-bisphosphoglycerate-independent phosphoglycerate mutase: bcpC (DGo_CA0246).
- Formate => CO2. Formate + NAD+ <=> H+ + CO2 + NADH (R00519, EC 1.17.1.9). Catalysed by formate dehydrogenase major subunit: yjgC (DGo_CA1324).
- Pyruvate => Phosphoenolpyruvate. ATP + Pyruvate + H2O <=> AMP + Phosphoenolpyruvate + Orthophosphate (R00199, EC 2.7.9.2). Catalysed by pyruvate, water dikinase: ppsA (DGo_PB0315).
- (R)-(Homo)2-citrate => cis-(Homo)2-aconitate. (R)-(Homo)2-citrate <=> cis-(Homo)2-aconitate + H2O (R10392, EC 4.2.1.114). Catalysed by methanogen homoaconitase large subunit: DGo_CA1306; methanogen homoaconitase small subunit: DGo_CA1308.
- cis-(Homo)2-aconitate => (-)-threo-Iso(homo)2-citrate. cis-(Homo)2-aconitate + H2O <=> (-)-threo-Iso(homo)2-citrate (R10393, EC 4.2.1.114). Catalysed by methanogen homoaconitase large subunit: DGo_CA1306; methanogen homoaconitase small subunit: DGo_CA1308.
- (R)-(Homo)3-citrate => cis-(Homo)3-aconitate. (R)-(Homo)3-citrate <=> cis-(Homo)3-aconitate + H2O (R10395, EC 4.2.1.114). Catalysed by methanogen homoaconitase large subunit: DGo_CA1306; methanogen homoaconitase small subunit: DGo_CA1308.
- cis-(Homo)3-aconitate => (-)-threo-Iso(homo)3-citrate. cis-(Homo)3-aconitate + H2O <=> (-)-threo-Iso(homo)3-citrate (R10396, EC 4.2.1.114). Catalysed by methanogen homoaconitase large subunit: DGo_CA1306; methanogen homoaconitase small subunit: DGo_CA1308.

Compounds on the reference map, across all species:
CO2; Pyruvate; Acetyl-CoA; Acetate; Oxaloacetate; Glycine; Glyoxylate; Formate; L-Serine; Formaldehyde; Phosphoenolpyruvate; L-Tyrosine; D-Fructose 6-phosphate; Tetrahydrofolate; Glycerone phosphate; D-Glyceraldehyde 3-phosphate; Methanol; 5,10-Methylenetetrahydrofolate; (S)-Malate; Hydroxypyruvate; Glycerone; 3-Phospho-D-glycerate; D-Ribulose 5-phosphate; Methylamine; Acetyl phosphate; D-Xylulose 5-phosphate; CO; D-Glycerate; 2-Oxoadipate; D-Fructose 1,6-bisphosphate; Tyramine; Dimethylamine; Trimethylamine; Sulfoacetaldehyde; 2-Phospho-D-glycerate; Methanofuran; Coenzyme F420; Formylmethanofuran; O-Phospho-L-serine; S-Formylglutathione; N-Methyl-L-glutamate; Reduced coenzyme F420; Trimethylamine N-oxide; 5,6,7,8-Tetrahydromethanopterin; 5-Formyl-5,6,7,8-tetrahydromethanopterin; Methane; 3-Phosphonooxypyruvate; Coenzyme M; 2-(Methylthio)ethanesulfonate; 5,10-Methenyltetrahydromethanopterin; L-Malyl-CoA; 5,10-Methylenetetrahydromethanopterin; 5-Methyl-5,6,7,8-tetrahydromethanopterin; Coenzyme B; 5-Amino-6-(1-D-ribitylamino)uracil; Coenzyme M 7-mercaptoheptanoylthreonine-phosphate heterodisulfide; 3-Sulfopyruvate; D-arabino-Hex-3-ulose 6-phosphate; (2R)-O-Phospho-3-sulfolactate; (2R)-3-Sulfolactate; S-(Hydroxymethyl)glutathione; (R)-(Homo)2-citrate; 2-Oxopimelate; 2-Oxosuberate; 7-Oxoheptanoic acid; 7-Mercaptoheptanoic acid; 7-Mercaptoheptanoylthreonine; (-)-threo-Iso(homo)2-citrate; (R)-(Homo)3-citrate; (-)-threo-Iso(homo)3-citrate; 5-Methyl-H4SPT; Tetrahydrosarcinapterin; Coenzyme F420-3; Coenzyme F420-1; Coenzyme F420-0; 7,8-Didemethyl-8-hydroxy-5-deazariboflavin; (2S)-Lactyl-2-diphospho-5'-guanosine; (2S)-2-Phospholactate; cis-(Homo)2-aconitate; cis-(Homo)3-aconitate; gamma-Glutamyltyramine; (5-Formylfuran-3-yl)methyl phosphate; [5-(Aminomethyl)furan-3-yl]methyl phosphate; [5-(Aminomethyl)furan-3-yl]methyl diphosphate; (4-{4-[2-(gamma-L-Glutamylamino)ethyl]phenoxymethyl}furan-2-yl)methanamine; 5-Amino-5-(4-hydroxybenzyl)-6-(D-ribitylimino)-5,6-dihydrouracil; Dehydro coenzyme F420-0; Enolpyruvoyl-2-diphospho-5'-guanosine

Related pathways:
- Glycolysis / Gluconeogenesis; Pentose phosphate pathway; Glycine, serine and threonine metabolism; Lysine biosynthesis; Glyoxylate and dicarboxylate metabolism; Other carbon fixation pathways; Riboflavin metabolism; Folate biosynthesis; Nitrogen metabolism; Sulfur metabolism
